Lipoprotein biosynthesis (signal peptide cleavage) in Bacteroides stercoris

Class: Protein modification. Proteins placed by automatic annotation (unreviewed entries).

Other members. Genes: lspA (AA415_00096, A0A108TD21)
